One subsystem of Lelliottia_amnigena_S34_bc34_testmultiplegenomes (TheMEMOLab/SalmonMicrobialGenomeAtlas_SMGA), a genome-scale metabolic model of Lelliottia amnigena: 23 reactions and 36 genes.

reaction | equation | compartment | EC | gene rule | PMID
L-aspartate oxidase | L-aspartate + H2O + O2 -> Hydrogen peroxide + Ammonium + Oxaloacetate | cytosol | 1.4.3.16, 1.4.3.2 | Lelliottia_amnigena_S34_bc34__testmultiplegenomes.RAST.CDS.3275 or Lelliottia_amnigena_S34_bc34__testmultiplegenomes.RAST.CDS.3276 | -
L-aspartate oxidase | L-aspartate + Fumarate -> H+ + Iminoaspartate + Succinate | cytosol | 1.5.99 | - | -
quinolinate synthase | Dihydroxyacetone phosphate + Iminoaspartate -> 2 H2O + phosphate + quinolinate(2-) | cytosol | 2.5.1.72 | Lelliottia_amnigena_S34_bc34__testmultiplegenomes.RAST.CDS.327 or Lelliottia_amnigena_S34_bc34__testmultiplegenomes.RAST.CDS.326 | -
Nicotinate-Nucleotide Diphosphorylase (Carboxylating) | 2 H+ + 5-Phospho-alpha-D-ribose 1-diphosphate + quinolinate(2-) -> CO2 + Nicotinate D-ribonucleotide + Diphosphate | cytosol | 2.4.2.19 | Lelliottia_amnigena_S34_bc34__testmultiplegenomes.RAST.CDS.5689 | -
Nicotinate-Nucleotide Adenylyltransferase | ATP + H+ + Nicotinate D-ribonucleotide -> Deamino-NAD+ + Diphosphate | cytosol | 2.7.7.1, 2.7.7.18 | Lelliottia_amnigena_S34_bc34__testmultiplegenomes.RAST.CDS.228 or Lelliottia_amnigena_S34_bc34__testmultiplegenomes.RAST.CDS.229 | -
NAD synthase (nh3) | ATP + Deamino-NAD+ + Ammonium -> AMP + H+ + NAD+ + Diphosphate | cytosol | 6.3.1.5, 6.3.5.1 | Lelliottia_amnigena_S34_bc34__testmultiplegenomes.RAST.CDS.980 | -
Nicotinate-nucleotide dimethylbenzimidazole phosphoribosyltransferase | 5,6-Dimethylbenzimidazole + Nicotinate D-ribonucleotide -> N1-(5-Phospho-alpha-D-ribosyl)-5,6-dimethylbenzimidazole + H+ + Nicotinate | cytosol | 2.4.2.21 | - | -
nicotinic acid mononucleotide pyrophosphorylase | ATP + H2O + Nicotinate + 5-Phospho-alpha-D-ribose 1-diphosphate -> ADP + Nicotinate D-ribonucleotide + phosphate + Diphosphate | cytosol | 6.3.4.21 | Lelliottia_amnigena_S34_bc34__testmultiplegenomes.RAST.CDS.586 or Lelliottia_amnigena_S34_bc34__testmultiplegenomes.RAST.CDS.585 | -
Nicotinate D-Ribonucleotide Phosphohydrolase | H2O + Nicotinate D-ribonucleotide -> Nicotinate D-ribonucleoside + phosphate | cytosol | 3.1.3.-, 3.1.3.5 | (Lelliottia_amnigena_S34_bc34__testmultiplegenomes.RAST.CDS.3548 or Lelliottia_amnigena_S34_bc34__testmultiplegenomes.RAST.CDS.3547) or (Lelliottia_amnigena_S34_bc34__testmultiplegenomes.RAST.CDS.6022 or Lelliottia_amnigena_S34_bc34__testmultiplegenomes.RAST.CDS.525 or Lelliottia_amnigena_S34_bc34__testmultiplegenomes.RAST.CDS.524 or Lelliottia_amnigena_S34_bc34__testmultiplegenomes.RAST.CDS.6024 or Lelliottia_amnigena_S34_bc34__testmultiplegenomes.RAST.CDS.6023) or (Lelliottia_amnigena_S34_bc34__testmultiplegenomes.RAST.CDS.3548 or Lelliottia_amnigena_S34_bc34__testmultiplegenomes.RAST.CDS.4635 or Lelliottia_amnigena_S34_bc34__testmultiplegenomes.RAST.CDS.3157 or Lelliottia_amnigena_S34_bc34__testmultiplegenomes.RAST.CDS.3156 or Lelliottia_amnigena_S34_bc34__testmultiplegenomes.RAST.CDS.3158 or Lelliottia_amnigena_S34_bc34__testmultiplegenomes.RAST.CDS.3547) | -
nucleotide phosphatase | H+ + Nicotinate + alpha-D-Ribose 1-phosphate <-> Nicotinate D-ribonucleoside + phosphate | cytosol | 2.4.2.1 | Lelliottia_amnigena_S34_bc34__testmultiplegenomes.RAST.CDS.5545 | -
Nicotinamide-D-Ribonucleotide Amidohydrolase | H2O + NMN <-> Ammonium + Nicotinate D-ribonucleotide | cytosol | - | Lelliottia_amnigena_S34_bc34__testmultiplegenomes.RAST.CDS.3487 or Lelliottia_amnigena_S34_bc34__testmultiplegenomes.RAST.CDS.3425 | -
NAPRTase | H+ + Nicotinate + 5-Phospho-alpha-D-ribose 1-diphosphate -> Nicotinate D-ribonucleotide + Diphosphate | cytosol | 2.4.2.11 | Lelliottia_amnigena_S34_bc34__testmultiplegenomes.RAST.CDS.585 or Lelliottia_amnigena_S34_bc34__testmultiplegenomes.RAST.CDS.586 | -
L-aspartate oxidase | L-aspartate + O2 -> Hydrogen peroxide + H+ + Iminoaspartate | cytosol | 1.4.3.16 | Lelliottia_amnigena_S34_bc34__testmultiplegenomes.RAST.CDS.3275 or Lelliottia_amnigena_S34_bc34__testmultiplegenomes.RAST.CDS.3276 | -
NAD diphosphatase | H2O + NAD+ -> AMP + 2 H+ + NMN | cytosol | 3.6.1.22, 3.6.1.9 | Lelliottia_amnigena_S34_bc34__testmultiplegenomes.RAST.CDS.5089 | -
nicotinamide-nucleotide adenylyltransferase | ATP + H+ + NMN -> NAD+ + Diphosphate | cytosol | 2.7.7.1, 2.7.7.18 | (Lelliottia_amnigena_S34_bc34__testmultiplegenomes.RAST.CDS.5552 or Lelliottia_amnigena_S34_bc34__testmultiplegenomes.RAST.CDS.5553) or (Lelliottia_amnigena_S34_bc34__testmultiplegenomes.RAST.CDS.228 or Lelliottia_amnigena_S34_bc34__testmultiplegenomes.RAST.CDS.229) | -
NMN phosphatase | ADP + H+ + NMN -> ATP + N-Ribosylnicotinamide | cytosol | - | Lelliottia_amnigena_S34_bc34__testmultiplegenomes.RAST.CDS.5552 or Lelliottia_amnigena_S34_bc34__testmultiplegenomes.RAST.CDS.5553 | -
Purine-Nucleoside Phosphorylase | phosphate + N-Ribosylnicotinamide <-> H+ + Nicotinamide + alpha-D-Ribose 1-phosphate | cytosol | 2.4.2, 2.4.2.1 | Lelliottia_amnigena_S34_bc34__testmultiplegenomes.RAST.CDS.5545 | -
nicotinamidase | H2O + Nicotinamide -> Nicotinate + Ammonium | cytosol | 3.5.1.19 | Lelliottia_amnigena_S34_bc34__testmultiplegenomes.RAST.CDS.931 or Lelliottia_amnigena_S34_bc34__testmultiplegenomes.RAST.CDS.932 | -
NAD Kinase | ATP + NAD+ -> ADP + H+ + NADP+ | cytosol | 2.7.1.23 | Lelliottia_amnigena_S34_bc34__testmultiplegenomes.RAST.CDS.3318 | -
NAD kinase (dTTP) | dTTP + NAD+ -> dTDP + H+ + NADP+ | cytosol | 2.7.1.23 | Lelliottia_amnigena_S34_bc34__testmultiplegenomes.RAST.CDS.3318 | -
NADH peroxidase | Hydrogen peroxide + H+ + NADH -> 2 H2O + NAD+ | cytosol | - | (Lelliottia_amnigena_S34_bc34__testmultiplegenomes.RAST.CDS.187 or Lelliottia_amnigena_S34_bc34__testmultiplegenomes.RAST.CDS.186) or Lelliottia_amnigena_S34_bc34__testmultiplegenomes.RAST.CDS.188 | -
NAD(P) transhydrogenase (B-specific) | NAD+ + NADPH <-> NADH + NADP+ | cytosol | - | Lelliottia_amnigena_S34_bc34__testmultiplegenomes.RAST.CDS.1232 or Lelliottia_amnigena_S34_bc34__testmultiplegenomes.RAST.CDS.4656 or Lelliottia_amnigena_S34_bc34__testmultiplegenomes.RAST.CDS.1232 or Lelliottia_amnigena_S34_bc34__testmultiplegenomes.RAST.CDS.1233 | -
NAD(P) transhydrogenase | 2 H+ [extracellular space] + NADH [cytosol] + NADP+ [cytosol] -> 2 H+ [cytosol] + NAD+ [cytosol] + NADPH [cytosol] | several | 1.6.1.1 | Lelliottia_amnigena_S34_bc34__testmultiplegenomes.RAST.CDS.1232 or Lelliottia_amnigena_S34_bc34__testmultiplegenomes.RAST.CDS.1233 or Lelliottia_amnigena_S34_bc34__testmultiplegenomes.RAST.CDS.1232 or Lelliottia_amnigena_S34_bc34__testmultiplegenomes.RAST.CDS.4656 | -

Genes: Lelliottia_amnigena_S34_bc34__testmultiplegenomes.RAST.CDS.3275, Lelliottia_amnigena_S34_bc34__testmultiplegenomes.RAST.CDS.3276, Lelliottia_amnigena_S34_bc34__testmultiplegenomes.RAST.CDS.5089, Lelliottia_amnigena_S34_bc34__testmultiplegenomes.RAST.CDS.3318, Lelliottia_amnigena_S34_bc34__testmultiplegenomes.RAST.CDS.980, Lelliottia_amnigena_S34_bc34__testmultiplegenomes.RAST.CDS.586, Lelliottia_amnigena_S34_bc34__testmultiplegenomes.RAST.CDS.585, Lelliottia_amnigena_S34_bc34__testmultiplegenomes.RAST.CDS.5552, Lelliottia_amnigena_S34_bc34__testmultiplegenomes.RAST.CDS.5553, Lelliottia_amnigena_S34_bc34__testmultiplegenomes.RAST.CDS.228, Lelliottia_amnigena_S34_bc34__testmultiplegenomes.RAST.CDS.229, Lelliottia_amnigena_S34_bc34__testmultiplegenomes.RAST.CDS.931, Lelliottia_amnigena_S34_bc34__testmultiplegenomes.RAST.CDS.932, Lelliottia_amnigena_S34_bc34__testmultiplegenomes.RAST.CDS.5689, Lelliottia_amnigena_S34_bc34__testmultiplegenomes.RAST.CDS.5545, Lelliottia_amnigena_S34_bc34__testmultiplegenomes.RAST.CDS.187, Lelliottia_amnigena_S34_bc34__testmultiplegenomes.RAST.CDS.186, Lelliottia_amnigena_S34_bc34__testmultiplegenomes.RAST.CDS.188, Lelliottia_amnigena_S34_bc34__testmultiplegenomes.RAST.CDS.3548, Lelliottia_amnigena_S34_bc34__testmultiplegenomes.RAST.CDS.3547, Lelliottia_amnigena_S34_bc34__testmultiplegenomes.RAST.CDS.6022, Lelliottia_amnigena_S34_bc34__testmultiplegenomes.RAST.CDS.525, Lelliottia_amnigena_S34_bc34__testmultiplegenomes.RAST.CDS.524, Lelliottia_amnigena_S34_bc34__testmultiplegenomes.RAST.CDS.6024, Lelliottia_amnigena_S34_bc34__testmultiplegenomes.RAST.CDS.6023, Lelliottia_amnigena_S34_bc34__testmultiplegenomes.RAST.CDS.4635, Lelliottia_amnigena_S34_bc34__testmultiplegenomes.RAST.CDS.3157, Lelliottia_amnigena_S34_bc34__testmultiplegenomes.RAST.CDS.3156, Lelliottia_amnigena_S34_bc34__testmultiplegenomes.RAST.CDS.3158, Lelliottia_amnigena_S34_bc34__testmultiplegenomes.RAST.CDS.327, Lelliottia_amnigena_S34_bc34__testmultiplegenomes.RAST.CDS.326, Lelliottia_amnigena_S34_bc34__testmultiplegenomes.RAST.CDS.1232, Lelliottia_amnigena_S34_bc34__testmultiplegenomes.RAST.CDS.4656, Lelliottia_amnigena_S34_bc34__testmultiplegenomes.RAST.CDS.1233, Lelliottia_amnigena_S34_bc34__testmultiplegenomes.RAST.CDS.3487, Lelliottia_amnigena_S34_bc34__testmultiplegenomes.RAST.CDS.3425

Subsystem: NAD metabolism